Riboflavin biosynthesis in Senegalia massiliensis

Class: Cofactor biosynthesis. Proteins placed by automatic annotation (unreviewed entries).

Sub-pathway: 2-hydroxy-3-oxobutyl phosphate from D-ribulose 5-phosphate
Step 1 of 1: 3,4-dihydroxy-2-butanone-4-phosphate synthase (EC 4.1.99.12); GTP cyclohydrolase II (EC 3.5.4.25). Genes: ribBA (D3Z33_01325, A0A845QU08)
  D-ribulose 5-phosphate = (2S)-2-hydroxy-3-oxobutyl phosphate + formate + H(+) [RHEA:18457]
  GTP + 4 H2O = 2,5-diamino-6-hydroxy-4-(5-phosphoribosylamino)-pyrimidine + formate + 2 phosphate + 3 H(+) [RHEA:23704]

Sub-pathway: 5-amino-6-(D-ribitylamino)uracil from GTP
Step 2 of 4: diaminohydroxyphosphoribosylaminopyrimidine deaminase (EC 3.5.4.26); 5-amino-6-(5-phosphoribosylamino)uracil reductase (EC 1.1.1.193). Genes: ribD (D3Z33_01335, A0A845QWE9)
  2,5-diamino-6-hydroxy-4-(5-phosphoribosylamino)-pyrimidine + H2O + H(+) = 5-amino-6-(5-phospho-D-ribosylamino)uracil + NH4(+) [RHEA:21868]
  5-amino-6-(5-phospho-D-ribitylamino)uracil + NADP(+) = 5-amino-6-(5-phospho-D-ribosylamino)uracil + NADPH + H(+) [RHEA:17845]

Sub-pathway: riboflavin from 2-hydroxy-3-oxobutyl phosphate and 5-amino-6-(D-ribitylamino)uracil
Step 1 of 2: 6,7-dimethyl-8-ribityllumazine synthase (EC 2.5.1.78). Genes: ribH (D3Z33_01320, A0A845QUL5)
  (2S)-2-hydroxy-3-oxobutyl phosphate + 5-amino-6-(D-ribitylamino)uracil = 6,7-dimethyl-8-(1-D-ribityl)lumazine + phosphate + 2 H2O + H(+) [RHEA:26152]
